# Enzyme classification > EC_6 ligases

Organism: Micromonas commoda
Source: MapMan bin assignment (PLAZA 5.0)

Enzyme classification > EC_6 ligases > EC_6.2 ligase forming carbon-sulfur bond (1):
MCO16G035

Enzyme classification > EC_6 ligases > EC_6.3 ligase forming carbon-nitrogen bond (2):
- MCO16G056
- MCO05G702

Enzyme classification > EC_6 ligases > EC_6.4 ligase forming carbon-carbon bond (1):
MCO16G004

Enzyme classification > EC_6 ligases > EC_6.5 ligase forming phosphoric ester bond (2):
MCO08G104, MCO09G458

Enzyme classification > EC_6 ligases > EC_6.6 ligase forming nitrogen-metal bond (1):
MCO03G514

Identifier: 50.6
Parent bin: Enzyme classification
Child terms with annotated genes: Enzyme classification > EC_6 ligases > EC_6.2 ligase forming carbon-sulfur bond (1); Enzyme classification > EC_6 ligases > EC_6.3 ligase forming carbon-nitrogen bond (2); Enzyme classification > EC_6 ligases > EC_6.4 ligase forming carbon-carbon bond (1); Enzyme classification > EC_6 ligases > EC_6.5 ligase forming phosphoric ester bond (2); Enzyme classification > EC_6 ligases > EC_6.6 ligase forming nitrogen-metal bond (1)
